N(7)-methylguanine-tRNA biosynthesis in Anaerococcus hydrogenalis ACS-025-V-Sch4

Class: tRNA modification. Proteins placed by automatic annotation (unreviewed entries).

Member: tRNA (guanine(46)-N(7))-methyltransferase (EC 2.1.1.33). Genes: trmB (HMPREF9246_1166, F0H0F0)
  guanosine(46) in tRNA + S-adenosyl-L-methionine = N(7)-methylguanosine(46) in tRNA + S-adenosyl-L-homocysteine [RHEA:42708]
